2-deoxy-D-ribose 1-phosphate degradation in Halalkaliarchaeum desulfuricum

Class: Carbohydrate degradation. Proteins placed by automatic annotation (unreviewed entries).

Sub-pathway: D-glyceraldehyde 3-phosphate and acetaldehyde from 2-deoxy-alpha-D-ribose 1-phosphate
Step 2 of 2: deoxyribose-phosphate aldolase (EC 4.1.2.4). Genes: deoC (AArcSl_2340, A0A343TLJ0)
  2-deoxy-D-ribose 5-phosphate = D-glyceraldehyde 3-phosphate + acetaldehyde [RHEA:12821]
